Organism: Modicisalibacter xianhensis. Proteins placed by automatic annotation (unreviewed entries).

Sub-pathway: L-valine from pyruvate
Step 1 of 4: acetolactate synthase (EC 2.2.1.6). Genes: SAMN04487959_1184 (A0A1I3FF71), SAMN04487959_1185 (A0A1I3FF74)
  2 pyruvate + H(+) = (2S)-2-acetolactate + CO2 [RHEA:25249]
Step 2 of 4: ketol-acid reductoisomerase (NADP(+)) (EC 1.1.1.86); ketol-acid reductoisomerase [NAD(P)(+)] (EC 1.1.1.383). Genes: ilvC (SAMN04487959_1182, A0A1I3FF37)
  (2R)-2,3-dihydroxy-3-methylbutanoate + NADP(+) = (2S)-2-acetolactate + NADPH + H(+) [RHEA:22068]
  (2R,3R)-2,3-dihydroxy-3-methylpentanoate + NADP(+) = (S)-2-ethyl-2-hydroxy-3-oxobutanoate + NADPH + H(+) [RHEA:13493]
Step 3 of 4: dihydroxy-acid dehydratase (EC 4.2.1.9). Genes: ilvD (SAMN04487959_10231, A0A1I2YN41)
  (2R)-2,3-dihydroxy-3-methylbutanoate = 3-methyl-2-oxobutanoate + H2O [RHEA:24809]
  (2R,3R)-2,3-dihydroxy-3-methylpentanoate = (S)-3-methyl-2-oxopentanoate + H2O [RHEA:27694]
Step 3 of 4: dihydroxy-acid dehydratase (EC 4.2.1.9). Genes: ilvD (SAMN04487959_101348, A0A1I2YBN6)
  (2R,3R)-2,3-dihydroxy-3-methylpentanoate = (S)-3-methyl-2-oxopentanoate + H2O [RHEA:27694]
  (2R)-2,3-dihydroxy-3-methylbutanoate = 3-methyl-2-oxobutanoate + H2O [RHEA:24809]
Step 4 of 4: branched-chain-amino-acid transaminase (EC 2.6.1.42). Genes: ilvE (SAMN04487959_10827, A0A1I3C775), SAMN04487959_12323 (A0A1I3FZH8)
  L-leucine + 2-oxoglutarate = 4-methyl-2-oxopentanoate + L-glutamate [RHEA:18321]
  L-valine + 2-oxoglutarate = 3-methyl-2-oxobutanoate + L-glutamate [RHEA:24813]
  L-isoleucine + 2-oxoglutarate = (S)-3-methyl-2-oxopentanoate + L-glutamate [RHEA:24801]

Pathway: L-valine biosynthesis (amino-acid biosynthesis) in Modicisalibacter xianhensis.
